NHLRC4
Organism: Homo sapiens
Evidence: text mining, prediction, high-throughput screens or automatic expansion of pathway diagrams; not curated as such by hand
Identifier: P0CG21
Protein name: NHL-repeat-containing protein 4

Text-mined or predicted regulation:
1. Transcription factors without a cited paper, each regulates transcription of NHLRC4: BRF2, CTCFL, E2F6, HMGN3, KDM5B, KLF13, MYNN, PAX6, THAP1, ZBTB11, ZBTB7A, ZFX [ReMap, DoRothEA confidence D]; EGR1 [PAZAR, DoRothEA confidence D]; TFAP2C [JASPAR, PAZAR, DoRothEA confidence C]

Intercellular roles and location: intracellular